MapMan bin: Carbohydrate metabolism > starch metabolism > degradation > dephosphorylation > alpha-amylase-binding scaffold protein (LSF1)
Species: Gossypium hirsutum
Database: MapMan bin assignment (PLAZA 5.0)
Identifier: 3.2.3.2.3
Parent bin: Carbohydrate metabolism > starch metabolism > degradation > dephosphorylation

Genes assigned to this bin (2):
- Gohir.A07G220900
- Gohir.D07G227600
